Hydrogen sulfide biosynthesis in Chryseolinea soli

Class: Sulfur metabolism. Proteins placed by automatic annotation (unreviewed entries).

Sub-pathway: sulfite from sulfate
Step 2 of 3: adenylyl-sulfate kinase (EC 2.7.1.25). Genes: cysC (D4L85_22020, A0A385STT3)
  adenosine 5'-phosphosulfate + ATP = 3'-phosphoadenylyl sulfate + ADP + H(+) [RHEA:24152]
